Pathway: Aminoacyl-tRNA biosynthesis - Burkholderia mallei NCTC 10247
KEGG pathway bmaz00970
Organism: Burkholderia mallei NCTC 10247 (Prokaryotes > Bacteria > Betaproteobacteria > Burkholderia)
Projected from a reference pathway through KEGG orthologs, so not all of it need apply to this organism.
Class: Genetic Information Processing > Translation

[Reactions]
  L-Tyrosine => L-Tyrosyl-tRNA(Tyr). ATP + L-Tyrosine + tRNA(Tyr) <=> AMP + Diphosphate + L-Tyrosyl-tRNA(Tyr) (R02918, EC 6.1.1.1). Catalysed by tyrosyl-tRNA synthetase: tyrS (BM44_777).
  L-Alanine => L-Alanyl-tRNA. ATP + L-Alanine + tRNA(Ala) <=> AMP + Diphosphate + L-Alanyl-tRNA (R03038, EC 6.1.1.7). Catalysed by alanyl-tRNA synthetase: alaS (BM44_2355).
  L-Arginine => L-Arginyl-tRNA(Arg). ATP + L-Arginine + tRNA(Arg) <=> AMP + Diphosphate + L-Arginyl-tRNA(Arg) (R03646, EC 6.1.1.19). Catalysed by arginyl-tRNA synthetase: argS (BM44_965).
  L-Asparaginyl-tRNA(Asn) => L-Aspartyl-tRNA(Asn). L-Asparaginyl-tRNA(Asn) + L-Glutamate + Orthophosphate + ADP <=> L-Aspartyl-tRNA(Asn) + L-Glutamine + ATP + H2O (R04212, EC 6.3.5.6). Catalysed by aspartyl-tRNA(Asn)/glutamyl-tRNA(Gln) amidotransferase subunit A: BM44_2818, gatA (BM44_912); aspartyl-tRNA(Asn)/glutamyl-tRNA(Gln) amidotransferase subunit B: gatB (BM44_911); aspartyl-tRNA(Asn)/glutamyl-tRNA(Gln) amidotransferase subunit C: gatC (BM44_913).
  L-Cysteine => L-Cysteinyl-tRNA(Cys). ATP + L-Cysteine + tRNA(Cys) <=> AMP + Diphosphate + L-Cysteinyl-tRNA(Cys) (R03650, EC 6.1.1.16). Catalysed by cysteinyl-tRNA synthetase: cysS (BM44_1709).
  L-Glutamine => Glutaminyl-tRNA. ATP + L-Glutamine + tRNA(Gln) <=> AMP + Diphosphate + Glutaminyl-tRNA (R03652, EC 6.1.1.18). Catalysed by glutaminyl-tRNA synthetase: glnS (BM44_2358).
  Glutaminyl-tRNA => L-Glutamyl-tRNA(Gln). Glutaminyl-tRNA + L-Glutamate + Orthophosphate + ADP <=> L-Glutamyl-tRNA(Gln) + L-Glutamine + ATP + H2O (R03905, EC 6.3.5.7). Catalysed by aspartyl-tRNA(Asn)/glutamyl-tRNA(Gln) amidotransferase subunit A: BM44_2818, gatA; aspartyl-tRNA(Asn)/glutamyl-tRNA(Gln) amidotransferase subunit B: gatB; aspartyl-tRNA(Asn)/glutamyl-tRNA(Gln) amidotransferase subunit C: gatC.
  Glycine => Glycyl-tRNA(Gly). ATP + Glycine + tRNA(Gly) <=> AMP + Diphosphate + Glycyl-tRNA(Gly) (R03654, EC 6.1.1.14). Catalysed by glycyl-tRNA synthetase alpha chain: glyQ (BM44_861); glycyl-tRNA synthetase beta chain: glyS (BM44_862).
  L-Histidine => L-Histidyl-tRNA(His). ATP + L-Histidine + tRNA(His) <=> AMP + Diphosphate + L-Histidyl-tRNA(His) (R03655, EC 6.1.1.21). Catalysed by histidyl-tRNA synthetase: hisS (BM44_1991).
  L-Isoleucine => L-Isoleucyl-tRNA(Ile). ATP + L-Isoleucine + tRNA(Ile) <=> AMP + Diphosphate + L-Isoleucyl-tRNA(Ile) (R03656, EC 6.1.1.5). Catalysed by isoleucyl-tRNA synthetase: ileS (BM44_1117), ileS (BM44_4455).
  L-Leucine => L-Leucyl-tRNA. ATP + L-Leucine + tRNA(Leu) <=> AMP + Diphosphate + L-Leucyl-tRNA (R03657, EC 6.1.1.4). Catalysed by leucyl-tRNA synthetase: leuS (BM44_681).
  L-Lysine => L-Lysyl-tRNA. ATP + L-Lysine + tRNA(Lys) <=> AMP + Diphosphate + L-Lysyl-tRNA (R03658, EC 6.1.1.6). Catalysed by lysyl-tRNA synthetase, class II: lysS (BM44_1670).
  L-Methionine => L-Methionyl-tRNA. ATP + L-Methionine + tRNA(Met) <=> AMP + Diphosphate + L-Methionyl-tRNA (R03659, EC 6.1.1.10). Catalysed by methionyl-tRNA synthetase: metG (BM44_1557).
  L-Methionyl-tRNA + 10-Formyltetrahydrofolate <=> Tetrahydrofolate + N-Formylmethionyl-tRNA (R03940, EC 2.1.2.9). Catalysed by methionyl-tRNA formyltransferase: BM44_1948, fmt (BM44_931).
  L-Phenylalanine => L-Phenylalanyl-tRNA(Phe). ATP + L-Phenylalanine + tRNA(Phe) <=> AMP + Diphosphate + L-Phenylalanyl-tRNA(Phe) (R03660, EC 6.1.1.20). Catalysed by phenylalanyl-tRNA synthetase alpha chain: pheS (BM44_2119); phenylalanyl-tRNA synthetase beta chain: pheT (BM44_2118).
  L-Proline => L-Prolyl-tRNA(Pro). ATP + L-Proline + tRNA(Pro) <=> AMP + Diphosphate + L-Prolyl-tRNA(Pro) (R03661, EC 6.1.1.15). Catalysed by prolyl-tRNA synthetase: proS (BM44_103).
  L-Serine => L-Seryl-tRNA(Ser). ATP + L-Serine + tRNA(Ser) <=> AMP + Diphosphate + L-Seryl-tRNA(Ser) (R03662, EC 6.1.1.11). Catalysed by seryl-tRNA synthetase: serS (BM44_1232).
  L-Threonine => L-Threonyl-tRNA(Thr). ATP + L-Threonine + tRNA(Thr) <=> AMP + Diphosphate + L-Threonyl-tRNA(Thr) (R03663, EC 6.1.1.3). Catalysed by threonyl-tRNA synthetase: thrS (BM44_2123).
  L-Tryptophan => L-Tryptophanyl-tRNA(Trp). ATP + L-Tryptophan + tRNA(Trp) <=> AMP + Diphosphate + L-Tryptophanyl-tRNA(Trp) (R03664, EC 6.1.1.2). Catalysed by tryptophanyl-tRNA synthetase: trpS (BM44_1691), trpS (BM44_3451).
  L-Valine => L-Valyl-tRNA(Val). ATP + L-Valine + tRNA(Val) <=> AMP + Diphosphate + L-Valyl-tRNA(Val) (R03665, EC 6.1.1.9). Catalysed by valyl-tRNA synthetase: valS (BM44_2322).
  L-Aspartate => L-Aspartyl-tRNA(Asp). tRNA(Asp) + L-Aspartate + ATP <=> L-Aspartyl-tRNA(Asp) + Diphosphate + AMP (R05577, EC 6.1.1.12). Catalysed by aspartyl-tRNA synthetase: aspS (BM44_885).
  L-Glutamate => L-Glutamyl-tRNA(Glu). tRNA(Glu) + L-Glutamate + ATP <=> L-Glutamyl-tRNA(Glu) + Diphosphate + AMP (R05578, EC 6.1.1.17). Catalysed by glutamyl-tRNA synthetase: gltX (BM44_1757).
  L-Serine => L-Seryl-tRNA(Sec). ATP + L-Serine + tRNA(Sec) <=> AMP + Diphosphate + L-Seryl-tRNA(Sec) (R08218, EC 6.1.1.11). Catalysed by seryl-tRNA synthetase: serS.
  L-Seryl-tRNA(Sec) => L-Selenocysteinyl-tRNA(Sec). L-Seryl-tRNA(Sec) + Selenophosphoric acid <=> L-Selenocysteinyl-tRNA(Sec) + Orthophosphate (R08219, EC 2.9.1.1). Catalysed by L-seryl-tRNA(Ser) seleniumtransferase: selA (BM44_3192).

[Other genes on the map]
  BM44_1758: tRNA-Ala [K14218]
  BM44_187: tRNA-Ala [K14218]
  BM44_2560: tRNA-Ala [K14218]
  BM44_2978: tRNA-Ala [K14218]
  BM44_4088: tRNA-Ala [K14218]
  BM44_4868: tRNA-Ala [K14218]
  BM44_1255: tRNA-Arg [K14219]
  BM44_1256: tRNA-Arg [K14219]
  BM44_2803: tRNA-Arg [K14219]
  BM44_289: tRNA-Arg [K14219]
  BM44_4108: tRNA-Arg [K14219]
  BM44_1374: tRNA-Asn [K14220]
  BM44_1375: tRNA-Asn [K14220]
  BM44_1760: tRNA-Asp [K14221]
  BM44_1889: tRNA-Asp [K14221]
  BM44_1422: tRNA-Cys [K14222]
  BM44_4265: tRNA-Cys [K14222]
  BM44_415: tRNA-Gln [K14223]
  BM44_1759: tRNA-Glu [K14224]
  BM44_1188: tRNA-Gly [K14225]
  BM44_1421: tRNA-Gly [K14225]
  BM44_3060: tRNA-Gly [K14225]
  BM44_2276: tRNA-His [K14226]
  BM44_2561: tRNA-Ile [K14227]
  BM44_2979: tRNA-Ile [K14227]
  BM44_4087: tRNA-Ile [K14227]
  BM44_4869: tRNA-Ile [K14227]
  BM44_1512: tRNA-Leu [K14228]
  BM44_1868: tRNA-Leu [K14228]
  BM44_2065: tRNA-Leu [K14228]
  BM44_2067: tRNA-Leu [K14228]
  BM44_2599: tRNA-Leu [K14228]
  BM44_4791: tRNA-Leu [K14228]
  BM44_1266: tRNA-Lys [K14229]
  BM44_940: tRNA-Lys [K14229]
  BM44_1643: tRNA-Met [K14230]
  BM44_2292: tRNA-Met [K14230]
  BM44_2947: tRNA-Met [K14230]
  BM44_3359: tRNA-Met [K14230]
  BM44_924: tRNA-Phe [K14231]
  BM44_112: tRNA-Pro [K14232]
  BM44_2114: tRNA-Pro [K14232]
  BM44_2440: tRNA-Pro [K14232]
  BM44_1233: tRNA-Ser [K14233]
  BM44_1247: tRNA-Ser [K14233]
  BM44_1714: tRNA-Ser [K14233]
  BM44_3952: tRNA-Ser [K14233]
  BM44_2831: tRNA-Thr [K14234]
  BM44_3059: tRNA-Thr [K14234]
  BM44_588: tRNA-Thr [K14234]
  BM44_3057: tRNA-Trp [K14235]
  BM44_3062: tRNA-Tyr [K14236]
  BM44_1617: tRNA-Val [K14237]
  BM44_1884: tRNA-Val [K14237]
  BM44_2124: tRNA-Val [K14237]

[Compounds on the reference map, across all species]
L-Glutamate; Glycine; L-Alanine; L-Lysine; L-Aspartate; L-Arginine; L-Glutamine; L-Serine; L-Methionine; L-Tryptophan; L-Phenylalanine; L-Tyrosine; L-Cysteine; Tetrahydrofolate; L-Leucine; L-Histidine; L-Proline; L-Asparagine; L-Valine; L-Threonine; 10-Formyltetrahydrofolate; L-Isoleucine; L-Alanyl-tRNA; O-Phospho-L-serine; L-Lysyl-tRNA; L-Leucyl-tRNA; L-Arginyl-tRNA(Arg); Glutaminyl-tRNA; Glycyl-tRNA(Gly); L-Methionyl-tRNA; L-Seryl-tRNA(Ser); L-Valyl-tRNA(Val); L-Prolyl-tRNA(Pro); L-Tyrosyl-tRNA(Tyr); L-Aspartyl-tRNA(Asp); L-Glutamyl-tRNA(Glu); L-Histidyl-tRNA(His); L-Threonyl-tRNA(Thr); L-Cysteinyl-tRNA(Cys); L-Isoleucyl-tRNA(Ile); N-Formylmethionyl-tRNA; L-Asparaginyl-tRNA(Asn); L-Phenylalanyl-tRNA(Phe); L-Tryptophanyl-tRNA(Trp); L-Glutamyl-tRNA(Gln); L-Aspartyl-tRNA(Asn); L-Seryl-tRNA(Sec); L-Selenocysteinyl-tRNA(Sec); L-Pyrrolysine; O-Phosphoseryl-tRNA(Sec); O-Phosphoseryl-tRNA(Cys); L-Pyrrolysyl-tRNA(Pyl)

[Related pathways]
  Alanine, aspartate and glutamate metabolism; Glycine, serine and threonine metabolism; Cysteine and methionine metabolism; Valine, leucine and isoleucine biosynthesis; Lysine biosynthesis; Arginine and proline metabolism; Histidine metabolism; Tryptophan metabolism; Phenylalanine, tyrosine and tryptophan biosynthesis
